EMBL GEMs Nonomuraea pusilla DSM 43357: Transport, Inner Membrane
Organism: Nonomuraea pusilla DSM 43357
129 reactions and 121 genes.
The model file names no subsystems; reactions are grouped by the subsystem or pathway that their identifiers have in BiGG, VMH, KEGG or MetaCyc, so a group may be only a fragment of its pathway.

reaction | equation | compartment | EC | gene rule | PMID
2-Acyl-sn-glycero-3-phosphoethanolamine (n-C12:0) transporter via facilitated diffusion (periplasm) | 2-Acyl-sn-glycero-3-phosphoethanolamine (n-C12:0) [periplasm] → 2-Acyl-sn-glycero-3-phosphoethanolamine (n-C12:0) [cytosol] | several | - | - | -
2-Acyl-sn-glycero-3-phosphoethanolamine (n-C14:0) transporter via facilitated diffusion (periplasm) | 2-Acyl-sn-glycero-3-phosphoethanolamine (n-C14:0) [periplasm] → 2-Acyl-sn-glycero-3-phosphoethanolamine (n-C14:0) [cytosol] | several | - | - | -
2-Acyl-sn-glycero-3-phosphoethanolamine (n-C14:1) transporter via facilitated diffusion (periplasm) | 2-Acyl-sn-glycero-3-phosphoethanolamine (n-C14:1) [periplasm] → 2-Acyl-sn-glycero-3-phosphoethanolamine (n-C14:1) [cytosol] | several | - | - | -
2-Acyl-sn-glycero-3-phosphoethanolamine (n-C16:0) transporter via facilitated diffusion (periplasm) | 2-Acyl-sn-glycero-3-phosphoethanolamine (n-C16:0) [periplasm] → 2-Acyl-sn-glycero-3-phosphoethanolamine (n-C16:0) [cytosol] | several | - | - | -
2-Acyl-sn-glycero-3-phosphoethanolamine (n-C16:1) transporter via facilitated diffusion (periplasm) | 2-Acyl-sn-glycero-3-phosphoethanolamine (n-C16:1) [periplasm] → 2-Acyl-sn-glycero-3-phosphoethanolamine (n-C16:1) [cytosol] | several | - | - | -
2-Acyl-sn-glycero-3-phosphoethanolamine (n-C18:0) transporter via facilitated diffusion (periplasm) | 2-Acyl-sn-glycero-3-phosphoethanolamine (n-C18:0) [periplasm] → 2-Acyl-sn-glycero-3-phosphoethanolamine (n-C18:0) [cytosol] | several | - | - | -
2-Acyl-sn-glycero-3-phosphoglycerol (n-C12:0) transporter via facilitated diffusion (periplasm) | 2-Acyl-sn-glycero-3-phosphoglycerol (n-C12:0) [periplasm] → 2-Acyl-sn-glycero-3-phosphoglycerol (n-C12:0) [cytosol] | several | - | - | -
2-Acyl-sn-glycero-3-phosphoglycerol (n-C14:0) transporter via facilitated diffusion (periplasm) | 2-Acyl-sn-glycero-3-phosphoglycerol (n-C14:0) [periplasm] → 2-Acyl-sn-glycero-3-phosphoglycerol (n-C14:0) [cytosol] | several | - | - | -
2-Acyl-sn-glycero-3-phosphoglycerol (n-C14:1) transporter via facilitated diffusion (periplasm) | 2-Acyl-sn-glycero-3-phosphoglycerol (n-C14:1) [periplasm] → 2-Acyl-sn-glycero-3-phosphoglycerol (n-C14:1) [cytosol] | several | - | - | -
2-Acyl-sn-glycero-3-phosphoglycerol (n-C16:0) transporter via facilitated diffusion (periplasm) | 2-Acyl-sn-glycero-3-phosphoglycerol (n-C16:0) [periplasm] → 2-Acyl-sn-glycero-3-phosphoglycerol (n-C16:0) [cytosol] | several | - | - | -
2-Acyl-sn-glycero-3-phosphoglycerol (n-C16:1) transporter via facilitated diffusion (periplasm) | 2-Acyl-sn-glycero-3-phosphoglycerol (n-C16:1) [periplasm] → 2-Acyl-sn-glycero-3-phosphoglycerol (n-C16:1) [cytosol] | several | - | - | -
2-Acyl-sn-glycero-3-phosphoglycerol (n-C18:0) transporter via facilitated diffusion (periplasm) | 2-Acyl-sn-glycero-3-phosphoglycerol (n-C18:0) [periplasm] → 2-Acyl-sn-glycero-3-phosphoglycerol (n-C18:0) [cytosol] | several | - | - | -
2-Acyl-sn-glycero-3-phosphoglycerol (n-C18:1) transporter via facilitated diffusion (periplasm) | 2-Acyl-sn-glycero-3-phosphoglycerol (n-C18:1) [periplasm] → 2-Acyl-sn-glycero-3-phosphoglycerol (n-C18:1) [cytosol] | several | - | - | -
2DHGLCNkt tpp | H+ [periplasm] + 2-Dehydro-D-gluconate [periplasm] → H+ [cytosol] + 2-Dehydro-D-gluconate [cytosol] | several | - | - | -
3OXOADPt LPAREN pp RPAREN | H+ [periplasm] + 3-Oxoadipate [periplasm] ⇌ H+ [cytosol] + 3-Oxoadipate [cytosol] | several | - | WP_091104790.1 | -
4-hydroxybenzoaldehyde transport in via proton symport  (periplasm) | H+ [periplasm] + 4-Hydroxybenzaldehyde [periplasm] → H+ [cytosol] + 4-Hydroxybenzaldehyde [cytosol] | several | - | - | -
4 hydroxyphenylacetate transport in via proton symport periplasm | H+ [periplasm] + 4-Hydroxyphenylacetate [periplasm] → H+ [cytosol] + 4-Hydroxyphenylacetate [cytosol] | several | - | WP_055506073.1 or WP_091103269.1 | -
4-hydroxy-L-threonine transport | H+ [periplasm] + 4-Hydroxy-L-threonine [periplasm] ⇌ 4-Hydroxy-L-threonine [cytosol] + H+ [cytosol] | several | - | - | -
4-aminobutyrate transport in via proton symport (periplasm) | 4-Aminobutanoate [periplasm] + H+ [periplasm] → 4-Aminobutanoate [cytosol] + H+ [cytosol] | several | - | WP_091098664.1 | -
N-Acetyl-D-glucosamine transport via PEP:Pyr PTS  (periplasm) | Phosphoenolpyruvate [cytosol] + N-Acetyl-D-glucosamine [periplasm] → N-Acetyl-D-glucosamine 6-phosphate [cytosol] + Pyruvate [cytosol] | several | - | (WP_055506680.1 and WP_091104041.1) or (WP_055506680.1 and WP_091104041.1 and WP_091104042.1) | -
Adenine transport via proton symport (reversible) (periplasm) | Adenine [periplasm] + H+ [periplasm] ⇌ Adenine [cytosol] + H+ [cytosol] | several | - | WP_091097431.1 or WP_091099683.1 | -
Adenosine transport in via proton symport (periplasm) | Adenosine [periplasm] + H+ [periplasm] ⇌ Adenosine [cytosol] + H+ [cytosol] | several | - | - | -
2-oxoglutarate reversible transport via symport (periplasm) | 2-Oxoglutarate [periplasm] + H+ [periplasm] ⇌ 2-Oxoglutarate [cytosol] + H+ [cytosol] | several | - | WP_082534909.1 or WP_091104790.1 | -
D-alanyl-D-alanine (DalaDala) transport via ABC system (periplasm) | ATP [cytosol] + H2O [cytosol] + D-Alanyl-D-alanine [periplasm] → ADP [cytosol] + D-Alanyl-D-alanine [cytosol] + H+ [cytosol] + Phosphate [cytosol] | several | - | (WP_055501688.1 and WP_055502589.1 and WP_055507642.1 and WP_082535652.1 and WP_091097405.1) or (WP_055501688.1 and WP_055502589.1 and WP_055507642.1 and WP_082535652.1 and WP_091098317.1) or (WP_055501688.1 and WP_055502589.1 and WP_055507642.1 and WP_091097405.1 and WP_091103232.1) or (WP_055502589.1 and WP_055502630.1 and WP_055509934.1 and WP_055510425.1 and WP_091101645.1) or (WP_055502589.1 and WP_055502630.1 and WP_055510425.1 and WP_091101443.1 and WP_091101645.1) or (WP_055502589.1 and WP_055509934.1 and WP_055510425.1 and WP_091098319.1 and WP_091101645.1) or (WP_055502589.1 and WP_055510425.1 and WP_091098319.1 and WP_091101443.1 and WP_091101645.1) | -
L-arginine transport via ABC system (periplasm) | ATP [cytosol] + H2O [cytosol] + L-Arginine [periplasm] → ADP [cytosol] + L-Arginine [cytosol] + H+ [cytosol] + Phosphate [cytosol] | several | 3.6.3.21 | WP_091102168.1 and WP_091104213.1 | -
Arginine/agmatine antiport (periplasm) | Agmatine [cytosol] + L-Arginine [periplasm] ⇌ L-Arginine [cytosol] + Agmatine [periplasm] | several | - | WP_091099882.1 | -
L-asparagine reversible transport via proton symport (periplasm) | L-Asparagine [periplasm] + H+ [periplasm] ⇌ L-Asparagine [cytosol] + H+ [cytosol] | several | - | WP_091100169.1 | -
Arsenite transporter via sodium antiport (periplasm) | Arsenite [cytosol] + Sodium [periplasm] → Sodium [cytosol] + Arsenite [periplasm] | several | - | WP_091100436.1 | -
Arsenite efflux via ATP hydrolysis (periplasm) | Arsenite [cytosol] + ATP [cytosol] + H2O [cytosol] → ADP [cytosol] + H+ [cytosol] + Phosphate [cytosol] + Arsenite [periplasm] | several | 3.6.3.16 | WP_055503004.1 or WP_091101552.1 | -
L-aspartate transport in via proton symport (periplasm) | L-Aspartate [periplasm] + H+ [periplasm] → L-Aspartate [cytosol] + H+ [cytosol] | several | - | WP_091099910.1 | -
Butyrate transport via proton symport, reversible (periplasm) | Butyrate (n-C4:0) [periplasm] + H+ [periplasm] ⇌ Butyrate (n-C4:0) [cytosol] + H+ [cytosol] | several | - | - | -
Calcium transport via ABC system (periplasm) | ATP [cytosol] + H2O [cytosol] + Calcium [periplasm] → ADP [cytosol] + Calcium [cytosol] + H+ [cytosol] + Phosphate [cytosol] | several | 3.6.3.8 | WP_091097401.1 | -
Cellobiose transport via PEPPyr PTS | Phosphoenolpyruvate [cytosol] + Cellobiose [extracellular space] → Pyruvate [cytosol] + 6pgg c [cytosol] | several | - | - | -
L-Cysteinylglycine (Cys-Gly) transport via ABC system (periplasm) | ATP [cytosol] + H2O [cytosol] + Cys-Gly [periplasm] → ADP [cytosol] + Cys-Gly [cytosol] + H+ [cytosol] + Phosphate [cytosol] | several | - | (WP_055501688.1 and WP_055502589.1 and WP_055507642.1 and WP_082535652.1 and WP_091097405.1) or (WP_055501688.1 and WP_055502589.1 and WP_055507642.1 and WP_082535652.1 and WP_091098317.1) or (WP_055501688.1 and WP_055502589.1 and WP_055507642.1 and WP_091097405.1 and WP_091103232.1) | -
D-carnitine outward transport (H+ antiport) | D-Carnitine [periplasm] + H+ [periplasm] ⇌ D-Carnitine [cytosol] + H+ [cytosol] | several | - | WP_091104790.1 | -
L-carnitine outward transport (H+ antiport) | L-Carnitine [periplasm] + H+ [periplasm] ⇌ L-Carnitine [cytosol] + H+ [cytosol] | several | - | WP_091104790.1 | -
Copper transport via ABC system (periplasm) | ATP [cytosol] + H2O [cytosol] + Cu2+ [periplasm] → ADP [cytosol] + Cu2+ [cytosol] + H+ [cytosol] + Phosphate [cytosol] | several | 3.6.3.4 | WP_055503427.1 and WP_055503429.1 and WP_082534906.1 | -
Cytidine transport in via proton symport (periplasm) | Cytidine [periplasm] + H+ [periplasm] ⇌ Cytidine [cytosol] + H+ [cytosol] | several | - | - | -
D-alanine transport in via proton symport (periplasm) | D-Alanine [periplasm] + H+ [periplasm] → D-Alanine [cytosol] + H+ [cytosol] | several | - | - | -
1-deoxy-d-xyluose transport | H+ [periplasm] + 1-deoxy-D-xylulose [periplasm] → 1-deoxy-D-xylulose [cytosol] + H+ [cytosol] | several | - | - | -
Fatty-acid--CoA ligase (isobutanoate transport via vectoral Co-A coupling) | ATP [cytosol] + CoA [cytosol] + H+ [periplasm] + Isobutyrate [periplasm] → AMP [cytosol] + H+ [cytosol] + Diphosphate [cytosol] + Isobutyryl-CoA [cytosol] | several | - | WP_091102240.1 | -
Fatty-acid--CoA ligase (butanoate transport via vectoral Co-A coupling) | ATP [cytosol] + CoA [cytosol] + Butyrate (n-C4:0) [periplasm] + H+ [periplasm] → AMP [cytosol] + Butanoyl-CoA [cytosol] + H+ [cytosol] + Diphosphate [cytosol] | several | - | WP_091102240.1 | -
Iron (II) transport via ABC system (GTP) (periplasm) | GTP [cytosol] + H2O [cytosol] + Fe2+ [periplasm] → Fe2+ [cytosol] + GDP [cytosol] + H+ [cytosol] + Phosphate [cytosol] | several | - | WP_055506259.1 | -
Iron (III) transport via ABC system (GTP) (periplasm) | GTP [cytosol] + H2O [cytosol] + Fe3+ [periplasm] → Fe3+ [cytosol] + GDP [cytosol] + H+ [cytosol] + Phosphate [cytosol] | several | - | WP_055506259.1 | -
Enterochelin transport2 via ABC system periplasm | ATP [cytosol] + Enterochelin [cytosol] + H2O [cytosol] → ADP [cytosol] + H+ [cytosol] + Phosphate [cytosol] + Enterochelin [periplasm] | several | - | WP_055505814.1 | -
Enterochelin transport (secretion) | Enterochelin [cytosol] + H+ [periplasm] → H+ [cytosol] + Enterochelin [periplasm] | several | - | WP_091104980.1 | -
Formamide transport | Formamide [cytosol] ⇌ Formamide [periplasm] | several | - | - | -
Sn-glycerol-3-phosphocholine transport via ABC system (periplasm) | ATP [cytosol] + H2O [cytosol] + Sn-Glycero-3-phosphocholine [periplasm] → ADP [cytosol] + Sn-Glycero-3-phosphocholine [cytosol] + H+ [cytosol] + Phosphate [cytosol] | several | - | (WP_055502028.1 and WP_055502755.1 and WP_055504711.1 and WP_091103839.1) or (WP_055502028.1 and WP_055502755.1 and WP_082535013.1 and WP_082535430.1) or (WP_055502755.1 and WP_055503982.1 and WP_055504711.1 and WP_055505439.1) or (WP_055502755.1 and WP_055503982.1 and WP_055505439.1 and WP_091103317.1) or (WP_055502755.1 and WP_055503982.1 and WP_055505439.1 and WP_091105350.1) | -
Sn-glycerol-3-phosphoethanolamine transport via ABC system (periplasm) | ATP [cytosol] + H2O [cytosol] + Sn-Glycero-3-phosphoethanolamine [periplasm] → ADP [cytosol] + Sn-Glycero-3-phosphoethanolamine [cytosol] + H+ [cytosol] + Phosphate [cytosol] | several | - | (WP_055502028.1 and WP_055502755.1 and WP_055504711.1 and WP_091103839.1) or (WP_055502028.1 and WP_055502755.1 and WP_082535013.1 and WP_082535430.1) or (WP_055502755.1 and WP_055503982.1 and WP_055504711.1 and WP_055505439.1) or (WP_055502755.1 and WP_055503982.1 and WP_055505439.1 and WP_091103317.1) or (WP_055502755.1 and WP_055503982.1 and WP_055505439.1 and WP_091105350.1) | -
Sn-glycerol-3-phosphoglycerol transport via ABC system (periplasm) | ATP [cytosol] + H2O [cytosol] + Glycerophosphoglycerol [periplasm] → ADP [cytosol] + Glycerophosphoglycerol [cytosol] + H+ [cytosol] + Phosphate [cytosol] | several | - | (WP_055502028.1 and WP_055502755.1 and WP_055504711.1 and WP_091103839.1) or (WP_055502028.1 and WP_055502755.1 and WP_082535013.1 and WP_082535430.1) or (WP_055502755.1 and WP_055503982.1 and WP_055504711.1 and WP_055505439.1) or (WP_055502755.1 and WP_055503982.1 and WP_055505439.1 and WP_091103317.1) or (WP_055502755.1 and WP_055503982.1 and WP_055505439.1 and WP_091105350.1) | -
D-galactose transport via ABC system (periplasm) | ATP [cytosol] + H2O [cytosol] + D-Galactose [periplasm] → ADP [cytosol] + D-Galactose [cytosol] + H+ [cytosol] + Phosphate [cytosol] | several | 3.6.3.17 | WP_055502578.1 and WP_091101642.1 and WP_091102152.1 | -
L-galactonate transport via proton symport (periplasm) | L-Galactonate [periplasm] + H+ [periplasm] → L-Galactonate [cytosol] + H+ [cytosol] | several | - | WP_091103269.1 or WP_091105453.1 | -
D-galactose transport in via proton symport (periplasm) | D-Galactose [periplasm] + H+ [periplasm] → D-Galactose [cytosol] + H+ [cytosol] | several | - | WP_055510269.1 or WP_091098723.1 | -
D-glucose transport via ABC system (periplasm) | ATP [cytosol] + H2O [cytosol] + D-Glucose [periplasm] → ADP [cytosol] + D-Glucose [cytosol] + H+ [cytosol] + Phosphate [cytosol] | several | 3.6.3.17 | WP_055507313.1 and WP_091103890.1 and WP_091103891.1 and WP_091103962.1 | -
D-glucose transport via PEP:Pyr PTS (periplasm) | Phosphoenolpyruvate [cytosol] + D-Glucose [periplasm] → D-Glucose 6-phosphate [cytosol] + Pyruvate [cytosol] | several | - | (WP_055506680.1 and WP_091104041.1) or (WP_055506680.1 and WP_091104041.1 and WP_091104042.1) | -
D-glucose transport in via proton symport (periplasm) | D-Glucose [periplasm] + H+ [periplasm] → D-Glucose [cytosol] + H+ [cytosol] | several | - | WP_055505960.1 or WP_055510269.1 or WP_091098723.1 | -
D-glucuronate transport via proton symport, reversible (periplasm) | D-Glucuronate [periplasm] + H+ [periplasm] ⇌ D-Glucuronate [cytosol] + H+ [cytosol] | several | - | WP_091105453.1 | -
L-glutamate transport via proton symport, reversible (periplasm) | L-Glutamate [periplasm] + H+ [periplasm] ⇌ L-Glutamate [cytosol] + H+ [cytosol] | several | - | WP_091099910.1 | -
Sn-Glycerol 2-phosphate transport via ABC system (periplasm) | ATP [cytosol] + H2O [cytosol] + Glycerol 2-phosphate [periplasm] → ADP [cytosol] + Glycerol 2-phosphate [cytosol] + H+ [cytosol] + Phosphate [cytosol] | several | - | (WP_055502755.1 and WP_055503982.1 and WP_055504711.1 and WP_055505439.1) or (WP_055502755.1 and WP_055503982.1 and WP_055505439.1 and WP_091103317.1) or (WP_055502755.1 and WP_055503982.1 and WP_055505439.1 and WP_091105350.1) | -
Sn-Glycerol 3-phosphate transport via ABC system (periplasm) | ATP [cytosol] + H2O [cytosol] + Glycerol 3-phosphate [periplasm] → ADP [cytosol] + Glycerol 3-phosphate [cytosol] + H+ [cytosol] + Phosphate [cytosol] | several | 3.6.3.20 | (WP_055502028.1 and WP_055502755.1 and WP_055504711.1 and WP_091103839.1) or (WP_055502028.1 and WP_055502755.1 and WP_082535013.1 and WP_082535430.1) or (WP_055502755.1 and WP_055503982.1 and WP_055504711.1 and WP_055505439.1) or (WP_055502755.1 and WP_055503982.1 and WP_055505439.1 and WP_091103317.1) or (WP_055502755.1 and WP_055503982.1 and WP_055505439.1 and WP_091105350.1) | -
Glycerol transport via channel (periplasm) | Glycerol [cytosol] ⇌ Glycerol [periplasm] | several | - | none (spontaneous) | -
Guanosine transport in via proton symport (periplasm) | Guanosine [periplasm] + H+ [periplasm] → Guanosine [cytosol] + H+ [cytosol] | several | - | - | -
Reduced glutathione via ABC system (periplasm) | ATP [cytosol] + H2O [cytosol] + Reduced glutathione [periplasm] → ADP [cytosol] + Reduced glutathione [cytosol] + H+ [cytosol] + Phosphate [cytosol] | several | - | (WP_055501021.1 and WP_055501688.1 and WP_055502425.1 and WP_091103377.1) or (WP_055501021.1 and WP_055502425.1 and WP_055507638.1 and WP_091101522.1) or (WP_055501021.1 and WP_055502425.1 and WP_055507638.1 and WP_091103377.1) or (WP_055501021.1 and WP_055507638.1 and WP_091098639.1 and WP_091103377.1) | -
H2O transport via diffusion (periplasm) | H2O [periplasm] ⇌ H2O [cytosol] | several | - | none (spontaneous) | -
Hexanoate transport via proton symport, reversible (periplasm) | H+ [periplasm] + Hexanoate (n-C6:0) [periplasm] ⇌ H+ [cytosol] + Hexanoate (n-C6:0) [cytosol] | several | - | - | -
L-histidine transport via ABC system (periplasm) | ATP [cytosol] + H2O [cytosol] + L-Histidine [periplasm] → ADP [cytosol] + H+ [cytosol] + L-Histidine [cytosol] + Phosphate [cytosol] | several | 3.6.3.21 | (WP_091102168.1 and WP_091104213.1) or (WP_055503014.1 and WP_055503015.1 and WP_055503017.1 and WP_055504021.1 and WP_055504022.1) | -
Lactose transport via proton aniport (periplasm) | Lactose [cytosol] + H+ [periplasm] → H+ [cytosol] + Lactose [periplasm] | several | - | WP_055502061.1 | -
L-leucine transport via ABC system (periplasm) | ATP [cytosol] + H2O [cytosol] + L-Leucine [periplasm] → ADP [cytosol] + H+ [cytosol] + L-Leucine [cytosol] + Phosphate [cytosol] | several | - | WP_055503014.1 and WP_055503015.1 and WP_055503017.1 and WP_055504021.1 and WP_055504022.1 | -
Maltohexaose transport via ABC system (periplasm) | ATP [cytosol] + H2O [cytosol] + Maltohexaose [periplasm] → ADP [cytosol] + H+ [cytosol] + Maltohexaose [cytosol] + Phosphate [cytosol] | several | - | WP_055502755.1 and WP_082535227.1 and WP_082535576.1 and WP_091103097.1 | -
Methanesulfonate transport via ABC system (periplasm) | ATP [cytosol] + H2O [cytosol] + Methanesulfonate [periplasm] → ADP [cytosol] + H+ [cytosol] + Methanesulfonate [cytosol] + Phosphate [cytosol] | several | - | WP_091100290.1 and WP_091102559.1 and WP_091106031.1 | -
Oxaloacetate transport via proton symport 2 H  periplasm | 2 H+ [periplasm] + Oxaloacetate [periplasm] → 2 H+ [cytosol] + Oxaloacetate [cytosol] | several | - | WP_055500944.1 | -
Phosphatidate transport via ABC system (n-C12:0, periplasm) | ATP [cytosol] + H2O [cytosol] + 1,2-didodecanoyl-sn-glycerol 3-phosphate [cytosol] → ADP [cytosol] + H+ [cytosol] + Phosphate [cytosol] + 1,2-didodecanoyl-sn-glycerol 3-phosphate [periplasm] | several | - | WP_055500967.1 | -
Phosphatidate transport via ABC system (n-C14:0, periplasm) | ATP [cytosol] + H2O [cytosol] + 1,2-ditetradecanoyl-sn-glycerol 3-phosphate [cytosol] → ADP [cytosol] + H+ [cytosol] + Phosphate [cytosol] + 1,2-ditetradecanoyl-sn-glycerol 3-phosphate [periplasm] | several | - | WP_055500967.1 | -
Phosphatidate transport via ABC system (n-C16:0, periplasm) | ATP [cytosol] + H2O [cytosol] + 1,2-dihexadecanoyl-sn-glycerol 3-phosphate [cytosol] → ADP [cytosol] + H+ [cytosol] + Phosphate [cytosol] + 1,2-dihexadecanoyl-sn-glycerol 3-phosphate [periplasm] | several | - | WP_055500967.1 | -
Phosphatidate transport via ABC system (n-C16:1, periplasm) | ATP [cytosol] + H2O [cytosol] + 1,2-dihexadec-9-enoyl-sn-glycerol 3-phosphate [cytosol] → ADP [cytosol] + H+ [cytosol] + Phosphate [cytosol] + 1,2-dihexadec-9-enoyl-sn-glycerol 3-phosphate [periplasm] | several | - | WP_055500967.1 | -
Phosphatidate transport via ABC system (n-C18:0, periplasm) | ATP [cytosol] + H2O [cytosol] + 1,2-dioctadecanoyl-sn-glycerol 3-phosphate [cytosol] → ADP [cytosol] + H+ [cytosol] + Phosphate [cytosol] + 1,2-dioctadecanoyl-sn-glycerol 3-phosphate [periplasm] | several | - | WP_055500967.1 | -
Phosphatidate transport via ABC system (n-C18:1, periplasm) | ATP [cytosol] + H2O [cytosol] + 1,2-dioctadec-11-enoyl-sn-glycerol 3-phosphate [cytosol] → ADP [cytosol] + H+ [cytosol] + Phosphate [cytosol] + 1,2-dioctadec-11-enoyl-sn-glycerol 3-phosphate [periplasm] | several | - | WP_055500967.1 | -
Phenylacetic acid transport via sodium symport MSF | Sodium [periplasm] + Phenylacetic acid [periplasm] ⇌ Sodium [cytosol] + Phenylacetic acid [cytosol] | several | - | - | -
Phosphatidylethanolamine transport via ABC system (n-C12:0, periplasm) | ATP [cytosol] + H2O [cytosol] + Phosphatidylethanolamine (didodecanoyl, n-C12:0) [cytosol] → ADP [cytosol] + H+ [cytosol] + Phosphate [cytosol] + Phosphatidylethanolamine (didodecanoyl, n-C12:0) [periplasm] | several | - | WP_055500967.1 or WP_091101819.1 | -
Phosphatidylethanolamine transport via ABC system (n-C14:0, periplasm) | ATP [cytosol] + H2O [cytosol] + Phosphatidylethanolamine (ditetradecanoyl, n-C14:0) [cytosol] → ADP [cytosol] + H+ [cytosol] + Phosphate [cytosol] + Phosphatidylethanolamine (ditetradecanoyl, n-C14:0) [periplasm] | several | - | WP_055500967.1 | -
Phosphatidylethanolamine transport via ABC system (n-C14:1, periplasm) | ATP [cytosol] + H2O [cytosol] + Phosphatidylethanolamine (ditetradec-7-enoyl, n-C14:1) [cytosol] → ADP [cytosol] + H+ [cytosol] + Phosphate [cytosol] + Phosphatidylethanolamine (ditetradec-7-enoyl, n-C14:1) [periplasm] | several | - | WP_055500967.1 | -
Phosphatidylethanolamine transport via ABC system (n-C16:0, periplasm) | ATP [cytosol] + H2O [cytosol] + Phosphatidylethanolamine (dihexadecanoyl, n-C16:0) [cytosol] → ADP [cytosol] + H+ [cytosol] + Phosphate [cytosol] + Phosphatidylethanolamine (dihexadecanoyl, n-C16:0) [periplasm] | several | - | WP_055500967.1 or WP_091101819.1 | -
Phosphatidylethanolamine transport via ABC system (n-C16:1, periplasm) | ATP [cytosol] + H2O [cytosol] + Phosphatidylethanolamine (dihexadec-9enoyl, n-C16:1) [cytosol] → ADP [cytosol] + H+ [cytosol] + Phosphate [cytosol] + Phosphatidylethanolamine (dihexadec-9enoyl, n-C16:1) [periplasm] | several | - | WP_055500967.1 or WP_091101819.1 | -
Phosphatidylethanolamine transport via ABC system (n-C18:0, periplasm) | ATP [cytosol] + H2O [cytosol] + Phosphatidylethanolamine (dioctadecanoyl, n-C18:0) [cytosol] → ADP [cytosol] + H+ [cytosol] + Phosphate [cytosol] + Phosphatidylethanolamine (dioctadecanoyl, n-C18:0) [periplasm] | several | - | WP_055500967.1 or WP_091101819.1 | -
Phosphatidylethanolamine transport via ABC system (n-C18:1, periplasm) | ATP [cytosol] + H2O [cytosol] + Phosphatidylethanolamine (dioctadec-11-enoyl, n-C18:1) [cytosol] → ADP [cytosol] + H+ [cytosol] + Phosphate [cytosol] + Phosphatidylethanolamine (dioctadec-11-enoyl, n-C18:1) [periplasm] | several | - | WP_055500967.1 or WP_091101819.1 | -
Phosphatidylglycerol transport via ABC system (n-C12:0, periplasm) | ATP [cytosol] + H2O [cytosol] + Phosphatidylglycerol (didodecanoyl, n-C12:0) [cytosol] → ADP [cytosol] + H+ [cytosol] + Phosphate [cytosol] + Phosphatidylglycerol (didodecanoyl, n-C12:0) [periplasm] | several | - | WP_055500967.1 | -
Phosphatidylglycerol transport via ABC system (n-C14:0, periplasm) | ATP [cytosol] + H2O [cytosol] + Phosphatidylglycerol (ditetradecanoyl, n-C14:0) [cytosol] → ADP [cytosol] + H+ [cytosol] + Phosphate [cytosol] + Phosphatidylglycerol (ditetradecanoyl, n-C14:0) [periplasm] | several | - | WP_055500967.1 | -
Phosphatidylglycerol transport via ABC system (n-C14:1, periplasm) | ATP [cytosol] + H2O [cytosol] + Phosphatidylglycerol (ditetradec-7-enoyl, n-C14:1) [cytosol] → ADP [cytosol] + H+ [cytosol] + Phosphate [cytosol] + Phosphatidylglycerol (ditetradec-7-enoyl, n-C14:1) [periplasm] | several | - | WP_055500967.1 | -
Phosphatidylglycerol transport via ABC system (n-C16:0, periplasm) | ATP [cytosol] + H2O [cytosol] + Phosphatidylglycerol (dihexadecanoyl, n-C16:0) [cytosol] → ADP [cytosol] + H+ [cytosol] + Phosphate [cytosol] + Phosphatidylglycerol (dihexadecanoyl, n-C16:0) [periplasm] | several | - | WP_055500967.1 | -
Phosphatidylglycerol transport via ABC system (n-C16:1, periplasm) | ATP [cytosol] + H2O [cytosol] + Phosphatidylglycerol (dihexadec-9-enoyl, n-C16:1) [cytosol] → ADP [cytosol] + H+ [cytosol] + Phosphate [cytosol] + Phosphatidylglycerol (dihexadec-9-enoyl, n-C16:1) [periplasm] | several | - | WP_055500967.1 | -
Phosphatidylglycerol transport via ABC system (n-C18:0, periplasm) | ATP [cytosol] + H2O [cytosol] + Phosphatidylglycerol (dioctadecanoyl, n-C18:0) [cytosol] → ADP [cytosol] + H+ [cytosol] + Phosphate [cytosol] + Phosphatidylglycerol (dioctadecanoyl, n-C18:0) [periplasm] | several | - | WP_055500967.1 | -
Phosphatidylglycerol transport via ABC system (n-C18:1, periplasm) | ATP [cytosol] + H2O [cytosol] + Phosphatidylglycerol (dioctadec-11-enoyl, n-C18:1) [cytosol] → ADP [cytosol] + H+ [cytosol] + Phosphate [cytosol] + Phosphatidylglycerol (dioctadec-11-enoyl, n-C18:1) [periplasm] | several | - | WP_055500967.1 | -
Phosphatidylglycerophosphate transport via ABC system (n-C16:0, periplasm) | ATP [cytosol] + H2O [cytosol] + Phosphatidylglycerophosphate (dihexadecanoyl, n-C16:0) [cytosol] → ADP [cytosol] + H+ [cytosol] + Phosphate [cytosol] + Phosphatidylglycerophosphate (dihexadecanoyl, n-C16:0) [periplasm] | several | - | WP_055500967.1 or WP_091101819.1 | -
Phosphatidylglycerophosphate transport via ABC system (n-C16:1, periplasm) | ATP [cytosol] + H2O [cytosol] + Phosphatidylglycerophosphate (dihexadec-9-enoyl, n-C16:1) [cytosol] → ADP [cytosol] + H+ [cytosol] + Phosphate [cytosol] + Phosphatidylglycerophosphate (dihexadec-9-enoyl, n-C16:1) [periplasm] | several | - | WP_055500967.1 or WP_091101819.1 | -
Inorganic diphosphatase (one proton translocation) (periplasm) | H2O [cytosol] + Diphosphate [cytosol] → 2 Phosphate [cytosol] + H+ [periplasm] | several | 3.6.1.1 | WP_091100787.1 | -
L-proline transport via ABC system (periplasm) | ATP [cytosol] + H2O [cytosol] + L-Proline [periplasm] → ADP [cytosol] + H+ [cytosol] + Phosphate [cytosol] + L-Proline [cytosol] | several | - | WP_055503014.1 and WP_055503015.1 and WP_055503017.1 and WP_055504021.1 and WP_055504022.1 | -
L-proline reversible transport via proton symport (periplasm) | H+ [periplasm] + L-Proline [periplasm] ⇌ H+ [cytosol] + L-Proline [cytosol] | several | - | WP_055508774.1 or WP_091104790.1 | -
L-Prolinylglycine (Pro-Gly) transport via ABC system (periplasm) | ATP [cytosol] + H2O [cytosol] + L-Prolinylglycine [periplasm] → ADP [cytosol] + H+ [cytosol] + Phosphate [cytosol] + L-Prolinylglycine [cytosol] | several | - | (WP_055501688.1 and WP_055502589.1 and WP_055507642.1 and WP_082535652.1 and WP_091097405.1) or (WP_055501688.1 and WP_055502589.1 and WP_055507642.1 and WP_082535652.1 and WP_091098317.1) or (WP_055501688.1 and WP_055502589.1 and WP_055507642.1 and WP_091097405.1 and WP_091103232.1) | -
Psicoselysine transport via proton symport (periplasm) | H+ [periplasm] + Psicoselysine [periplasm] → H+ [cytosol] + Psicoselysine [cytosol] | several | - | WP_091105586.1 | -
Putrescine transport via ABC system (periplasm) | ATP [cytosol] + H2O [cytosol] + Putrescine [periplasm] → ADP [cytosol] + H+ [cytosol] + Phosphate [cytosol] + Putrescine [cytosol] | several | 3.6.3.31 | WP_082535005.1 or (WP_055501217.1 and WP_055501219.1 and WP_055503752.1 and WP_091105387.1) or (WP_055502175.1 and WP_082535005.1 and WP_091103330.1 and WP_091103332.1) or (WP_055507335.1 and WP_055507337.1 and WP_055507338.1 and WP_082535453.1) or (WP_055507337.1 and WP_055507338.1 and WP_082535453.1 and WP_091104339.1) | -
Putrescine transport in via proton symport | H+ [periplasm] + Putrescine [periplasm] → H+ [cytosol] + Putrescine [cytosol] | several | - | WP_055503446.1 or WP_091101994.1 | -
D-ribose transport via ABC system (periplasm) | ATP [cytosol] + H2O [cytosol] + D-Ribose [periplasm] → ADP [cytosol] + H+ [cytosol] + Phosphate [cytosol] + D-Ribose [cytosol] | several | 3.6.3.17 | WP_091098919.1 or (WP_055502578.1 and WP_091101418.1 and WP_091101642.1) or (WP_055502578.1 and WP_091101642.1 and WP_091102152.1) or (WP_055509197.1 and WP_091105044.1 and WP_091105515.1 and WP_091105517.1) | -
Salmochelin S4 transport via ABC system periplasm | ATP [cytosol] + H2O [cytosol] + Salmochelin-S4 [cytosol] → ADP [cytosol] + H+ [cytosol] + Phosphate [cytosol] + Salmochelin-S4 [periplasm] | several | - | WP_055505814.1 | -
Salicin transport via PEPPyr  periplasm | Phosphoenolpyruvate [cytosol] + Salicin [periplasm] → Pyruvate [cytosol] + Salicin 6-phosphate [cytosol] | several | - | - | -
Shikimate transport in via proton symport (periplasm) | H+ [periplasm] + Shikimate [periplasm] → H+ [cytosol] + Shikimate [cytosol] | several | - | WP_055508645.1 or WP_091099495.1 | -
D Tartrate facilitated transport periplasm | D-tartrate [periplasm] ⇌ D-tartrate [cytosol] | several | - | - | -
Taurine transport via ABC system (periplasm) | ATP [cytosol] + H2O [cytosol] + Taurine [periplasm] → ADP [cytosol] + H+ [cytosol] + Phosphate [cytosol] + Taurine [cytosol] | several | 3.6.3.36 | WP_091100290.1 and WP_091102559.1 and WP_091106031.1 | -
Thymidine transport in via proton symport (periplasm) | H+ [periplasm] + Thymidine [periplasm] ⇌ H+ [cytosol] + Thymidine [cytosol] | several | - | - | -
Uracil transport in via proton symport (periplasm) | H+ [periplasm] + Uracil [periplasm] → H+ [cytosol] + Uracil [cytosol] | several | - | WP_091099236.1 | -
Uridine transport in via proton symport (periplasm) | H+ [periplasm] + Uridine [periplasm] ⇌ H+ [cytosol] + Uridine [cytosol] | several | - | - | -
D-xylose transport via ABC system (periplasm) | ATP [cytosol] + H2O [cytosol] + D-Xylose [periplasm] → ADP [cytosol] + H+ [cytosol] + Phosphate [cytosol] + D-Xylose [cytosol] | several | - | WP_091103545.1 and WP_091103547.1 and WP_091103585.1 | -
D-xylose transport in via proton symport (periplasm) | H+ [periplasm] + D-Xylose [periplasm] → H+ [cytosol] + D-Xylose [cytosol] | several | - | WP_055502393.1 | -
L-xylulose transport in via proton symport (periplasm) | H+ [periplasm] + L-Xylulose [periplasm] → H+ [cytosol] + L-Xylulose [cytosol] | several | - | - | -
L-arabinose transport via proton symport (periplasm) | L-Arabinose [periplasm] + H+ [periplasm] ⇌ L-Arabinose [cytosol] + H+ [cytosol] | several | - | WP_091104894.1 | -
L-arabinose transport via proton antiport (periplasm) | L-Arabinose [cytosol] + H+ [periplasm] → H+ [cytosol] + L-Arabinose [periplasm] | several | - | WP_055502061.1 | -
Arsenate reversible transport via symport (periplasm) | H+ [periplasm] + Arsenate [periplasm] ⇌ Arsenate [cytosol] + H+ [cytosol] | several | - | WP_055504886.1 | -
Arsenate transporter via sodium antiport (periplasm) | Arsenate [cytosol] + Sodium [periplasm] → Sodium [cytosol] + Arsenate [periplasm] | several | - | WP_091100436.1 | -
L-cysteine uptake via ABC system (periplasm) | ATP [cytosol] + H2O [cytosol] + L-Cysteine [periplasm] → ADP [cytosol] + L-Cysteine [cytosol] + H+ [cytosol] + Phosphate [cytosol] | several | 3.6.3.21 | WP_055504122.1 and WP_091102168.1 and WP_091104213.1 | -
L-cysteine export via facilitated transport | L-Cysteine [cytosol] → L-Cysteine [periplasm] | several | - | WP_082534764.1 or WP_091100388.1 | -
D-arabinose transport via proton symport (periplasm) | H+ [periplasm] + D Arabinose [periplasm] → H+ [cytosol] + D Arabinose [cytosol] | several | - | WP_091104894.1 | -
D-arabinose transport via proton antiport (periplasm) | H+ [periplasm] + D Arabinose [cytosol] → H+ [cytosol] + D Arabinose [periplasm] | several | - | WP_055502061.1 or WP_055509202.1 | -
L-lysine transport via ABC system (periplasm) | ATP [cytosol] + H2O [cytosol] + L-Lysine [periplasm] → ADP [cytosol] + H+ [cytosol] + L-Lysine [cytosol] + Phosphate [cytosol] | several | 3.6.3.21 | WP_091102168.1 and WP_091104213.1 | -
L-lysine transport out via proton antiport (cytoplasm to periplasm) | L-Lysine [cytosol] + H+ [periplasm] → H+ [cytosol] + L-Lysine [periplasm] | several | - | WP_091104002.1 | -
Melibiose transport in via symport (periplasm) | H+ [periplasm] + Melibiose [periplasm] → H+ [cytosol] + Melibiose [cytosol] | several | - | WP_091103336.1 | -
Melibiose transport in via antiport (periplasm) | Melibiose [cytosol] + H+ [periplasm] → H+ [cytosol] + Melibiose [periplasm] | several | - | WP_055502061.1 | -
Spermidine transport via ABC system (periplasm) | ATP [cytosol] + H2O [cytosol] + Spermidine [periplasm] → ADP [cytosol] + H+ [cytosol] + Phosphate [cytosol] + Spermidine [cytosol] | several | 3.6.3.31 | (WP_055501217.1 and WP_055501219.1 and WP_055503752.1 and WP_091105387.1) or (WP_055502175.1 and WP_082535005.1 and WP_091103330.1 and WP_091103332.1) or (WP_055507335.1 and WP_055507337.1 and WP_055507338.1 and WP_082535453.1) or (WP_055507337.1 and WP_055507338.1 and WP_082535453.1 and WP_091104339.1) | -
Spermidine transport out via proton antiport (periplasm) | Spermidine [cytosol] + H+ [periplasm] → H+ [cytosol] + Spermidine [periplasm] | several | - | WP_091102595.1 | -
L-threonine efflux transport via proton antiport (periplasm) | L-Threonine [cytosol] + H+ [periplasm] → H+ [cytosol] + L-Threonine [periplasm] | several | - | WP_055500944.1 | -
L-threonine  via sodium symport (periplasm) | Sodium [periplasm] + L-Threonine [periplasm] → Sodium [cytosol] + L-Threonine [cytosol] | several | - | - | -

Genes: WP_091104790.1, WP_055506073.1, WP_091103269.1, WP_091098664.1, WP_055506680.1, WP_091104041.1, WP_091104042.1, WP_091097431.1, WP_091099683.1, WP_082534909.1, WP_055501688.1, WP_055502589.1, WP_055507642.1, WP_082535652.1, WP_091097405.1, WP_091098317.1, WP_091103232.1, WP_055502630.1, WP_055509934.1, WP_055510425.1, WP_091101645.1, WP_091101443.1, WP_091098319.1, WP_091104894.1, WP_055502061.1, WP_091102168.1, WP_091104213.1, WP_091099882.1, WP_091100169.1, WP_091100436.1, WP_055503004.1, WP_091101552.1, WP_055504886.1, WP_091099910.1, WP_091097401.1, WP_055503427.1, WP_055503429.1, WP_082534906.1, WP_055504122.1, WP_082534764.1, WP_091100388.1, WP_055509202.1, WP_091102240.1, WP_055506259.1, WP_055505814.1, WP_091104980.1, WP_055502028.1, WP_055502755.1, WP_055504711.1, WP_091103839.1, WP_082535013.1, WP_082535430.1, WP_055503982.1, WP_055505439.1, WP_091103317.1, WP_091105350.1, WP_055502578.1, WP_091101642.1, WP_091102152.1, WP_091105453.1, WP_055510269.1, WP_091098723.1, WP_055507313.1, WP_091103890.1, WP_091103891.1, WP_091103962.1, WP_055505960.1, WP_055501021.1, WP_055502425.1, WP_091103377.1, WP_055507638.1, WP_091101522.1, WP_091098639.1, WP_055503014.1, WP_055503015.1, WP_055503017.1, WP_055504021.1, WP_055504022.1, WP_091104002.1, WP_082535227.1, WP_082535576.1, WP_091103097.1, WP_091103336.1, WP_091100290.1, WP_091102559.1, WP_091106031.1, WP_055500944.1, WP_055500967.1, WP_091101819.1, WP_091100787.1, WP_055508774.1, WP_091105586.1, WP_082535005.1, WP_055501217.1, WP_055501219.1, WP_055503752.1, WP_091105387.1, WP_055502175.1, WP_091103330.1, WP_091103332.1, WP_055507335.1, WP_055507337.1, WP_055507338.1, WP_082535453.1, WP_091104339.1, WP_055503446.1, WP_091101994.1, WP_091098919.1, WP_091101418.1, WP_055509197.1, WP_091105044.1, WP_091105515.1, WP_091105517.1, WP_055508645.1, WP_091099495.1, WP_091102595.1, WP_091099236.1, WP_091103545.1, WP_091103547.1, WP_091103585.1, WP_055502393.1